IGHD: predicted functional interactions
Reactome functional interaction network. Organism: Homo sapiens.

- IGHD has a predicted functional interaction (classifier score) with IGHA2 (0.91), IGHV5-51 (0.89).